# beta-Lactam resistance - Streptococcus sp. NPS 308
KEGG pathway strn01501
Organism: Streptococcus sp. NPS 308 (Prokaryotes > Bacteria > Bacilli > Streptococcus)
Projected from a reference pathway through KEGG orthologs, so not all of it need apply to this organism.
Class: Human Diseases > Drug resistance: antimicrobial

## Interactions and regulation (reference wiring, genes placed by orthology)
* SNAG_0010 [ampC] inhibits beta-Lactam antibiotics.
* beta-Lactam antibiotics inhibits ponA, pbpF_1, pbpF_2, penA and pbpX.
* beta-Lactam antibiotics indirectly activates sarA_1 group (sarA_1, amiA_1, sarA_2, sarA_3, sarA_4, amiA_2, dppB, oppC, oppD, oppF).

## Genes
* SNAG_0010: hypothetical protein [K01467; EC 3.5.2.6]
* sarA_1 (SNAG_0305): oligopeptide-binding protein SarA precursor [K15580]
* amiA_1 (SNAG_0333): oligopeptide-binding protein AmiA precursor [K15580]
* sarA_2 (SNAG_0630): oligopeptide-binding protein SarA precursor [K15580]
* sarA_3 (SNAG_1588): oligopeptide-binding protein SarA precursor [K15580]
* sarA_4 (SNAG_1605): oligopeptide-binding protein SarA precursor [K15580]
* amiA_2 (SNAG_1606): oligopeptide-binding protein AmiA precursor [K15580]
* dppB (SNAG_0334): dipeptide transport system permease protein DppB [K15581]
* oppC (SNAG_0335): oligopeptide transport system permease protein OppC [K15582]
* oppD (SNAG_0336): oligopeptide transport ATP-binding protein OppD [K15583]
* oppF (SNAG_0337): oligopeptide transport ATP-binding protein OppF [K10823]
* ponA (SNAG_1585): penicillin-binding protein 1A [K05366; EC 2.4.99.28, 3.4.16.4]
* pbpF_1 (SNAG_0192): penicillin-binding protein 1F [K03693]
* pbpF_2 (SNAG_0262): penicillin-binding protein 1F [K12555; EC 2.4.99.28, 3.4.16.4]
* penA (SNAG_0552): penicillin-binding protein 2B [K00687]
* pbpX (SNAG_0370): penicillin-binding protein 2x [K12556]
